RNA processing > RNA 3'-end processing > mRNA polyadenylation > Cleavage Stimulatory Factor (CstF) complex
Carpinus fangiana, MapMan bin assignment (PLAZA 5.0)

Identifier: 16.3.1.3
Parent bin: RNA processing > RNA 3'-end processing > mRNA polyadenylation
Child terms with annotated genes: RNA processing > RNA 3'-end processing > mRNA polyadenylation > Cleavage Stimulatory Factor (CstF) complex > component CstF77/Rna14 (1); RNA processing > RNA 3'-end processing > mRNA polyadenylation > Cleavage Stimulatory Factor (CstF) complex > component CstF64/Rna15 (1); RNA processing > RNA 3'-end processing > mRNA polyadenylation > Cleavage Stimulatory Factor (CstF) complex > component CstF50 (1); RNA processing > RNA 3'-end processing > mRNA polyadenylation > Cleavage Stimulatory Factor (CstF) complex > component ESP1 (1)

RNA processing > RNA 3'-end processing > mRNA polyadenylation > Cleavage Stimulatory Factor (CstF) complex > component CstF77/Rna14 (1):
Cfa018260

RNA processing > RNA 3'-end processing > mRNA polyadenylation > Cleavage Stimulatory Factor (CstF) complex > component CstF64/Rna15 (1):
Cfa018249

RNA processing > RNA 3'-end processing > mRNA polyadenylation > Cleavage Stimulatory Factor (CstF) complex > component CstF50 (1):
- Cfa019358

RNA processing > RNA 3'-end processing > mRNA polyadenylation > Cleavage Stimulatory Factor (CstF) complex > component ESP1 (1):
Cfa019764
